Tricin biosynthesis

Organism: Phaseolus vulgaris
Source: Plant Reactome R-PVU-9609573; GO: flavonoid biosynthetic process (GO:0009813)

Inferred computationally, by protein orthology, from the curated rice pathway; names of forms and residue numbers follow that pathway's proteins.

Part of: Secondary metabolism

Steps (the source gives no order; links and order are inferred where one step's product is used by another):

(1) Desaturation of Naringenin
naringenin + 2OG + O2 → apigenin + SUCCA + H2O + CO2
Location: cytosol
Enzyme or catalyst: Homologues of CYP93G1, flavone synthase activity (EC 1.14.20.5)
Where:
  naringenin = (S)-naringenin
  2OG = 2-oxoglutarate(2-)
  SUCCA = succinate(2-)
  Homologues of CYP93G1 = any of PHAVU_003G0518001g, LOC137819152, LOC137806654, LOC137806464
Next: step 2

(2) Conversion of apigenein to luteolin
NADPH + apigenin + O2 → H2O + luteolin + NADP+
Location: cytosol

(3) Conversion of chrysoeriol to selgin
Chrysoeriol + O2 + NADPH → H2O + Selgin + NADP+
Location: cytosol
Enzyme or catalyst: Homologues of CYP75B4 [endoplasmic reticulum membrane], flavonoid 3'-monooxygenase activity (EC 1.14.14.82)
Where:
  Chrysoeriol = 4',5,7-trihydroxy-3'-methoxyflavone
  Selgin = 3'-O-methyltricetin
  Homologues of CYP75B4 = any of PHAVU_003G1855001g, PHAVU_009G192400g

Participating genes (6): LOC137806464, LOC137806654, LOC137819152, PHAVU_003G0518001g, PHAVU_003G1855001g, PHAVU_009G192400g